A KEGG organism pathway
Organism: Nitrosopumilus piranensis (Prokaryotes > Archaea > Nitrososphaerota > Nitrosopumilus)
Derived from the reference map by orthology, which does not show that the pathway is active here.
Only part of this genome's gene assignments is listed here.

## Reactions
* trans-3-Chloro-2-propene-1-ol => trans-3-Chloroallyl aldehyde. trans-3-Chloro-2-propene-1-ol + NAD+ <=> trans-3-Chloroallyl aldehyde + NADH + H+ (R05233, EC 1.1.1.1). Catalysed by alcohol dehydrogenase, propanol-preferring: NPIRD3C_0912, adh (NPIRD3C_1754).
* cis-3-Chloro-2-propene-1-ol => cis-3-Chloroallyl aldehyde. cis-3-Chloro-2-propene-1-ol + NAD+ <=> cis-3-Chloroallyl aldehyde + NADH + H+ (R05234, EC 1.1.1.1). Catalysed by alcohol dehydrogenase, propanol-preferring: NPIRD3C_0912, adh.

This pathway is Chloroalkane and chloroalkene degradation - Nitrosopumilus piranensis.
KEGG pathway nid00625
Class: Metabolism > Xenobiotics biodegradation and metabolism
